# Pentose phosphate pathway - Streptococcus lutetiensis
KEGG pathway slu00030
Organism: Streptococcus lutetiensis (Prokaryotes > Bacteria > Bacilli > Streptococcus)
Genes are placed on KEGG's reference pathway by orthology. The organism may not use every step.
Class: Metabolism > Carbohydrate metabolism

The pentose phosphate pathway is a process of glucose turnover that produces NADPH as reducing equivalents and pentoses as essential parts of nucleotides. There are two different phases in the pathway. One is irreversible oxidative phase in which glucose-6P is converted to ribulose-5P by oxidative decarboxylation, and NADPH is generated. The other is reversible non-oxidative phase in which phosphorylated sugars are interconverted to generate xylulose-5P, ribulose-5P, and ribose-5P. Phosphoribosyl pyrophosphate (PRPP) formed from ribose-5P is an activated compound used in the biosynthesis of histidine and purine/pyrimidine nucleotides. This pathway map also shows the Entner-Doudoroff pathway where 6-P-gluconate is dehydrated and then cleaved into pyruvate and glyceraldehyde-3P.

## Pentose phosphate pathway (Pentose phosphate cycle) (module M00004, partly present)
Step 1: beta-D-Glucose 6-phosphate => D-Glucono-1,5-lactone 6-phosphate. Reaction R02736 or R10907. No gene is listed for this step.
Step 2: D-Glucono-1,5-lactone 6-phosphate => 6-Phospho-D-gluconate. Reaction R02035. No gene is listed for this step.
Step 3: 6-Phospho-D-gluconate => D-Ribulose 5-phosphate. Reaction R01528 or R10221. No gene is listed for this step.
Step 4: D-Ribulose 5-phosphate <=> D-Xylulose 5-phosphate (R01529, EC 5.1.3.1). Catalysed by ribulose-phosphate 3-epimerase: KE3_1834.
Step 5: From the product of step 3: D-Ribulose 5-phosphate <=> D-Ribose 5-phosphate. D-Ribose 5-phosphate <=> D-Ribulose 5-phosphate (R01056, EC 5.3.1.6). Catalysed by ribose 5-phosphate isomerase A: KE3_0766.
Step 6: D-Ribose 5-phosphate + D-Xylulose 5-phosphate <=> Sedoheptulose 7-phosphate + D-Glyceraldehyde 3-phosphate. Sedoheptulose 7-phosphate + D-Glyceraldehyde 3-phosphate <=> D-Ribose 5-phosphate + D-Xylulose 5-phosphate (R01641, EC 2.2.1.1). Catalysed by transketolase: KE3_0446, KE3_0859.
Step 7: Sedoheptulose 7-phosphate + D-Glyceraldehyde 3-phosphate <=> D-Erythrose 4-phosphate + D-Fructose 6-phosphate. Reaction R08575. No gene is listed for this step.
Step 8: D-Erythrose 4-phosphate + D-Xylulose 5-phosphate <=> D-Fructose 6-phosphate + D-Glyceraldehyde 3-phosphate. D-Fructose 6-phosphate + D-Glyceraldehyde 3-phosphate <=> D-Erythrose 4-phosphate + D-Xylulose 5-phosphate (R01067, EC 2.2.1.1). Catalysed by transketolase: KE3_0446, KE3_0859.
Step 9: D-Fructose 6-phosphate <=> alpha-D-Glucose 6-phosphate. alpha-D-Glucose 6-phosphate <=> D-Fructose 6-phosphate (R13199, EC 5.3.1.9). Catalysed by glucose-6-phosphate isomerase: KE3_1907.
Step 10: alpha-D-Glucose 6-phosphate <=> beta-D-Glucose 6-phosphate (R02739, EC 5.3.1.9). Catalysed by glucose-6-phosphate isomerase: KE3_1907.

## Formaldehyde assimilation, ribulose monophosphate pathway (module M00345, partly present)
Step 1: D-Ribulose 5-phosphate + Formaldehyde <=> D-arabino-Hex-3-ulose 6-phosphate. Reaction R05338. No gene is listed for this step.
Step 2: D-arabino-Hex-3-ulose 6-phosphate <=> D-Fructose 6-phosphate. Reaction R05339. No gene is listed for this step.
Step 3: D-Fructose 6-phosphate => D-Fructose 1,6-bisphosphate. ATP + D-Fructose 6-phosphate <=> ADP + D-Fructose 1,6-bisphosphate (R00756, EC 2.7.1.11). Catalysed by 6-phosphofructokinase 1: KE3_0819.
Step 4: D-Fructose 1,6-bisphosphate <=> D-Glyceraldehyde 3-phosphate. D-Fructose 1,6-bisphosphate <=> Glycerone phosphate + D-Glyceraldehyde 3-phosphate (R01068, EC 4.1.2.13). Catalysed by fructose-bisphosphate aldolase, class II: KE3_0245.

## Further reactions
* D-Ribose 5-phosphate <=> 5-Phospho-alpha-D-ribose 1-diphosphate. ATP + D-Ribose 5-phosphate <=> AMP + 5-Phospho-alpha-D-ribose 1-diphosphate (R01049, EC 2.7.6.1). Catalysed by ribose-phosphate pyrophosphokinase: KE3_0319, KE3_0835.
* D-Glyceraldehyde 3-phosphate => 3-Phospho-D-glycerate. D-Glyceraldehyde 3-phosphate + NADP+ + H2O <=> 3-Phospho-D-glycerate + NADPH + H+ (R01058, EC 1.2.1.9). Catalysed by glyceraldehyde-3-phosphate dehydrogenase (NADP+): KE3_0659.
* alpha-D-Glucose 6-phosphate <=> beta-D-Fructose 6-phosphate (R02740, EC 5.3.1.9). Catalysed by glucose-6-phosphate isomerase: KE3_1907.
* alpha-D-Ribose 1-phosphate <=> D-Ribose 5-phosphate (R01057, EC 5.4.2.2, 5.4.2.7). Catalysed by phosphoglucomutase: KE3_1045; phosphopentomutase: KE3_0767.
* 2-Deoxy-D-ribose 1-phosphate <=> 2-Deoxy-D-ribose 5-phosphate (R02749, EC 5.4.2.7). Catalysed by phosphopentomutase: KE3_0767.
* 2-Deoxy-D-ribose 5-phosphate <=> D-Glyceraldehyde 3-phosphate. 2-Deoxy-D-ribose 5-phosphate <=> D-Glyceraldehyde 3-phosphate + Acetaldehyde (R01066, EC 4.1.2.4). Catalysed by deoxyribose-phosphate aldolase: KE3_1056.

## Compounds on the reference map, across all species
Pyruvate; D-Glucose; D-Fructose 6-phosphate; D-Ribose 5-phosphate; D-Glyceraldehyde 3-phosphate; 5-Phospho-alpha-D-ribose 1-diphosphate; D-Ribose; 3-Phospho-D-glycerate; D-Glucono-1,5-lactone; D-Ribulose 5-phosphate; 2-Dehydro-3-deoxy-D-gluconate; beta-D-Glucose; D-Xylulose 5-phosphate; D-Gluconic acid; D-Glycerate; D-Erythrose 4-phosphate; 6-Phospho-D-gluconate; D-Fructose 1,6-bisphosphate; D-Glyceraldehyde; alpha-D-Ribose 1-phosphate; 2-Phospho-D-glycerate; alpha-D-Glucose 6-phosphate; 2-Deoxy-D-ribose 1-phosphate; 2-Deoxy-D-ribose 5-phosphate; D-Ribose 1,5-bisphosphate; beta-D-Glucose 6-phosphate; D-Ribulose 1,5-bisphosphate; 6-Phospho-2-dehydro-D-gluconate; D-Glucono-1,5-lactone 6-phosphate; Deoxyribose; Sedoheptulose; 2-Amino-2-deoxy-D-gluconate; 2-Dehydro-3-deoxy-6-phospho-D-gluconate; Sedoheptulose 7-phosphate; D-arabino-Hex-3-ulose 6-phosphate; 2-Keto-D-gluconic acid; D-Glucosaminate-6-phosphate

## Modules complete in this genome
* PRPP biosynthesis, ribose-5P => PRPP (M00005)

## Related pathways
* Glycolysis / Gluconeogenesis; Pentose and glucuronate interconversions; Galactose metabolism; Purine metabolism; Pyrimidine metabolism; Histidine metabolism; Glyoxylate and dicarboxylate metabolism; Vitamin B6 metabolism
